Organism: Oleidesulfovibrio alaskensis G20, genome GCF_000012665.1 (Thermodesulfobacteriota); 1 of 2 orthologous groups of one pathway present.

- AsnB, Asparagine synthetase B (glutamine-hydrolyzing) (COG0367; EC 6.3.5.4): DDE_RS03790 (WP_011366902.1, 557 aa), DDE_RS05140 (WP_148204113.1, 596 aa), DDE_RS15220 (WP_011369044.1, 629 aa), DDE_RS16880 (WP_011369341.1, 632 aa), DDE_RS18190 (WP_011368678.1, 618 aa)
  L-aspartate + L-glutamine + ATP + H2O = L-asparagine + L-glutamate + AMP + diphosphate + H(+)
Not found in this genome: AsnA (COG2502)

Pathway or system: Asparagine biosynthesis.
